Organism: Halomonas korlensis. Proteins placed by automatic annotation (unreviewed entries).

Member: starch synthase (EC 2.4.1.21). Genes: glgA (SAMN04487955_102361, A0A1I7G9I0)
  [(1->4)-alpha-D-glucosyl](n) + ADP-alpha-D-glucose = [(1->4)-alpha-D-glucosyl](n+1) + ADP + H(+) [RHEA:18189]
Other members. Genes: glgB (SAMN04487955_102352, A0A1I7G974)

Pathway: glycogen biosynthesis (glycan biosynthesis) in Halomonas korlensis.
